Organism: Colocasia esculenta. Proteins placed by automatic annotation (unreviewed entries).

Member: hexokinase (EC 2.7.1.1). Genes: Taro_002587 (A0A843TLY5), Taro_014871 (A0A843UJX5), Taro_027646 (A0A843VS27), Taro_032828 (A0A843W029), Taro_047594 (A0A843X7Z0), Taro_052565 (A0A843XIT1), Taro_052478 (A0A843XJS7)
  D-fructose + ATP = D-fructose 6-phosphate + ADP + H(+) [RHEA:16125]
Member: hexokinase (EC 2.7.1.1); glucokinase (EC 2.7.1.2). Genes: Taro_008806 (A0A843TYL2), Taro_019813 (A0A843V0A1), Taro_033442 (A0A843WCH6)
  D-glucose + ATP = D-glucose 6-phosphate + ADP + H(+) [RHEA:17825]
  a D-hexose + ATP = a D-hexose 6-phosphate + ADP + H(+) [RHEA:22740]
  D-fructose + ATP = D-fructose 6-phosphate + ADP + H(+) [RHEA:16125]
Member: hexokinase (EC 2.7.1.1). Genes: Taro_014433 (A0A843UEI5)
  a D-hexose + ATP = a D-hexose 6-phosphate + ADP + H(+) [RHEA:22740]
  D-fructose + ATP = D-fructose 6-phosphate + ADP + H(+) [RHEA:16125]
Other members. Genes: Taro_006189 (A0A843TUL5)

Pathway: hexose metabolism (carbohydrate metabolism) in Colocasia esculenta.
